Organism: Pseudomonas fluvialis. Proteins placed by automatic annotation (unreviewed entries).

Sub-pathway: agmatine from L-arginine
Step 1 of 1: arginine decarboxylase (EC 4.1.1.19). Genes: speA (HNP49_002613, A0A7X0BVW4)
  L-arginine + H(+) = agmatine + CO2 [RHEA:17641]

Pathway: agmatine biosynthesis (amine and polyamine biosynthesis) in Pseudomonas fluvialis.
